Organism: Beta vulgaris subsp. vulgaris
Source: MapMan bin assignment (MapMan store resource 534)

Genes assigned to this bin (1):
- bv3_063780_ysek

MapMan bin: RNA biosynthesis > RNA polymerase II-dependent transcription > transcription elongation > SPT6-IWS1 transcription elongation complex > component SPT6
Identifier: 15.3.5.4.1
Parent bin: RNA biosynthesis > RNA polymerase II-dependent transcription > transcription elongation > SPT6-IWS1 transcription elongation complex
